EMBL GEMs Sulfitobacter donghicola DSW 25 KCTC 12864 JCM 14565: genome-scale metabolic model of Sulfitobacter donghicola DSW 25 KCTC 12864 JCM 14565
Built automatically with CarveMe from the RefSeq genome (Machado et al. 2018, PMID 30192979).

The model has 1497 reactions, 1111 metabolites and 771 genes. Metabolites by compartment: cytosol 821, periplasm 164, extracellular space 126.
The model file names no subsystems; reactions are grouped by the subsystem or pathway that their identifiers have in BiGG, VMH, KEGG or MetaCyc, so a group may be only a fragment of its pathway.

Subsystems (reactions, genes):
- Exchange and demand reactions: 127, 0
- Cell Envelope Biosynthesis: 125, 45
- Cofactor and Prosthetic Group Biosynthesis: 118, 97
- Glycerophospholipid metabolism: 110, 14
- Transport, Inner Membrane: 93, 67
- Nucleotide Salvage Pathway: 86, 48
- Alternate Carbon Metabolism: 76, 74
- Transport, Outer Membrane Porin: 60, 3
- Membrane Lipid Metabolism: 55, 41
- Transport: 40, 39
- Arginine and proline metabolism: 33, 30
- Inorganic Ion Transport and Metabolism: 25, 30
- PHAs Metabolism: 24, 2
- Purine and Pyrimidine Biosynthesis: 21, 20
- Valine, leucine, and isoleucine metabolism: 20, 20
- Tyrosine, Tryptophan, and Phenylalanine Metabolism: 19, 26
- Transport, extracellular: 18, 12
- Methionine Metabolism: 17, 13
- Lysine metabolism: 16, 9
- Transport, Outer Membrane: 16, 6
- Glycolysis / Gluconeogenesis: 16, 21
- Oxidative Phosphorylation: 15, 21
- Lipopolysaccharide Biosynthesis / Recycling: 15, 12
- Reactions with no subsystem: 13, 13
- Pentose phosphate pathway: 13, 12
- Folate Metabolism: 13, 12
- Murein Recycling: 12, 13
- Histidine metabolism: 12, 13
- Threonine and Lysine Metabolism: 12, 14
- Murein Biosynthesis: 11, 10
- Cysteine Metabolism: 10, 15
- Amino acids and related molecules: 10, 7
- Membrane Metabolism: 10, 1
- Pyruvate metabolism: 9, 14
- Citric Acid Cycle: 9, 10
- Glycine and Serine Metabolism: 8, 7
- Aromatic Compounds Degradation, B Ketoadipate pathway: 7, 9
- Aromatic Compound degradation: 7, 6
- Vitamins and Cofactor Biosynthesis: 7, 5
- 4 hydroxyphenylacetate catabolism: 6, 3
- Tyrosine metabolism: 6, 5
- Nucleotides and nucleic acids: 6, 5
- Lipids: 6, 4
- Nitrogen metabolism: 6, 5
- Butanoate metabolism: 5, 2
- Alanine and Aspartate Metabolism: 5, 11
- Methylglyoxal Metabolism: 5, 4
- Polyprenyl Metabolism: 5, 2
- Anaplerotic Reactions: 5, 7
- NAD Metabolism: 5, 4
- Nucleotides: 4, 2
- Carbohydrates and related molecules: 4, 2
- Valine, leucine and isoleucine degradation: 4, 3
- Fatty acid activation: 4, 3
- Fatty acid synthesis: 4, 2
- Central Metabolism: 4, 5
- Galactose metabolism: 4, 1
- Glutamate metabolism: 4, 9
- Fatty Acid Degradation: 3, 4
- Riboflavin metabolism: 3, 3
- Propanoate metabolism: 3, 4
- Lysine biosynthesis: 3, 2
- TCA cycle: 3, 5
- Amino Acid Metabolism: 3, 3
- Other Amino Acid Metabolism: 3, 5
- Folate biosynthesis: 3, 1
- Pyrimidine catabolism: 3, 3
- Glyoxylate and dicarboxylate metabolism: 3, 5
- Glycine, serine, alanine, and threonine metabolism: 3, 3
- Nucleotide Metabolism: 2, 2
- Glycerolipid metabolism: 2, 3
- Redox Metabolism: 2, 2
- Sulfur metabolism: 2, 1
- Glycine, serine and threonine metabolism: 2, 2
- Alternate Carbon and Nitrogen source, Amines and Polyamines Metabolism: 2, 3
- Fructose and mannose metabolism: 2, 1
- Energy Metabolism: 2, 1
- Photosynthesis: 2, 1
- Glyoxylate Metabolism: 2, 3
- Mannitol Metabolism: 2, 1
- Biomass and maintenance functions: 2, 3
- Gluconeogenesis: 2, 1
- Respiration: 2, 2
- Benzoate degradation: 1, 2
- Carbohydrate Metabolism: 1, 0
- Vitamins & Cofactor Biosynthesis: 1, 1
- Purine metabolism (De novo): 1, 2
- IMP Biosynthesis: 1, 2
- Stickland Reaction: 1, 1
- beta-Alanine metabolism: 1, 0
- Other function: 1, 1
- Phenylacetyl-CoA pathway: 1, 3
- Fatty Acid Metabolism: 1, 0
- Wood Ljungadhl Pathway: 1, 1
- One carbon pool by folate: 1, 2
- Putative Transporters: 1, 0
- Calvin cycle/Pentose phosphate pathway: 1, 0
- Purine metabolism: 1, 1
- Terpenoid backbone biosynthesis: 1, 1
- Citrate cycle (TCA cycle): 1, 0
- Fatty acid elongation: 1, 2
- Channel-type facilitator: 1, 4
- Inositol phosphate metabolism: 1, 2
- 1 2 Propanediol Catabolism: 1, 1
- Inositol Metabolism: 1, 1
- Other: 1, 0
- Glutathione metabolism: 1, 2
- Phenylalanine metabolism: 1, 5
- Vitamin B6 metabolism: 1, 1
- Pyridoxine Metabolism: 1, 1
- Alanine, aspartate and glutamate metabolism: 1, 2
- Oxidoreduction of electron transfer metabolites: 1, 1
- SUCC transport: 1, 1
- Cofactor and Prosthetic Group Metabolism: 1, 3
- Pyrimidine metabolism: 1, 1
- Thiamine metabolism: 1, 0
- Tryptophan metabolism: 1, 5
- UREA CYCLE: 1, 3
- Transport, ABC system: 1, 5

Biomass reaction Biomass reaction: 0.000215957 10-Formyltetrahydrofolate + 0.497466 L-Alanine + 0.000215957 S-Adenosyl-L-methionine + 0.286451 L-Arginine + 0.233442 L-Asparagine + 0.233442 L-Aspartate + 52.4155 ATP + 0.00504062 Calcium + 0.00504062 Chloride + 0.000557809 Coenzyme A + 9.68419e-05 Co2+ + 0.129292 CTP + 0.000686609 Cu2+ + 0.0886878 L-Cysteine + 0.0253397 DATP + 0.0261638 DCTP + 0.0261638 DGTP + 0.0253397 DTTP + 0.000215957 Flavin adenine dinucleotide oxidized + 0.00650293 Fe2+ + 0.00756142 Fe3+ + 0.254849 L-Glutamine + 0.254849 L-Glutamate + 0.59329 Glycine + 0.208303 GTP + 47.0666 H2O + 0.0917461 L-Histidine + 0.281354 L-Isoleucine + 0.189029 Potassium + 0.436303 L-Leucine + 0.332324 L-Lysine + 0.148832 L-Methionine + 0.00840103 Magnesium + 0.000215957 5,10-Methylenetetrahydrofolate + 0.000669178 Mn2+ + 9.68419e-05 Menaquinol 8 + 0.00177318 Nicotinamide adenine dinucleotide + 0.000432883 Nicotinamide adenine dinucleotide phosphate + 0.179414 L-Phenylalanine + 0.214074 L-Proline + 0.000215957 Pyridoxal 5'-phosphate + 0.000215957 Riboflavin + 0.208977 L-Serine + 0.004201 Sulfate + 0.000215957 5,6,7,8-Tetrahydrofolate + 0.000215957 Thiamine diphosphate + 0.245675 L-Threonine + 0.0550478 L-Tryptophan + 0.133541 L-Tyrosine + 0.0968419 Undecaprenyl-diphospho-N-acetylmuramoyl-(N-acetylglucosamine)-L-ala-D-glu-meso-2,6-diaminopimeloyl-D-ala-D-ala + 0.139553 UTP + 0.409798 L-Valine + 0.000330231 Zinc => 52.2462 ADP + 52.2462 H+ + 52.242 Phosphate + 0.749462 Diphosphate